5-phospho-alpha-D-ribose 1-diphosphate biosynthesis in Phaeobacter porticola

Class: Metabolic intermediate biosynthesis. Proteins placed by automatic annotation (unreviewed entries).

Sub-pathway: 5-phospho-alpha-D-ribose 1-diphosphate from D-ribose 5-phosphate (route I)
Step 1 of 1: ribose-phosphate diphosphokinase (EC 2.7.6.1). Genes: prs (PhaeoP97_02375, A0A1L3I6I6)
  D-ribose 5-phosphate + ATP = 5-phospho-alpha-D-ribose 1-diphosphate + AMP + H(+) [RHEA:15609]

Sub-pathway: 5-phospho-alpha-D-ribose 1-diphosphate from D-ribose 5-phosphate (route II)
Step 3 of 3: ribose 1,5-bisphosphate phosphokinase (EC 2.7.4.23). Genes: phnN (PhaeoP97_02925, A0A1L3I853)
  alpha-D-ribose 1,5-bisphosphate + ATP = 5-phospho-alpha-D-ribose 1-diphosphate + ADP [RHEA:20109]

Not placed at a step:
Member: phosphopentomutase (EC 5.4.2.7). Genes: deoB (PhaeoP97_01192, A0A1L3I3G9)
  alpha-D-ribose 1-phosphate = D-ribose 5-phosphate [RHEA:18793]
  2-deoxy-alpha-D-ribose 1-phosphate = 2-deoxy-D-ribose 5-phosphate [RHEA:27658]
